1,2-propanediol degradation in [Clostridium] leptum DSM 753

Class: Polyol metabolism. Proteins placed by automatic annotation (unreviewed entries).

Member: phosphate propanoyltransferase (EC 2.3.1.222). Genes: CH238_10145 (A7VQD4)
  propanoyl-CoA + phosphate = propanoyl phosphate + CoA [RHEA:28046]
